Coenzyme A biosynthesis in Candidatus Termititenax aidoneus

Class: Cofactor biosynthesis. Proteins placed by automatic annotation (unreviewed entries).

Sub-pathway: CoA from (R)-pantothenate
Step 1 of 5: pantothenate kinase (EC 2.7.1.33). Genes: coaX (NO1_1183, A0A388TAZ2)
  (R)-pantothenate + ATP = (R)-4'-phosphopantothenate + ADP + H(+) [RHEA:16373]
Step 3 of 5: phosphopantothenoylcysteine decarboxylase (EC 4.1.1.36); phosphopantothenate--cysteine ligase (CTP) (EC 6.3.2.5). Genes: coaBC (NO1_0715, A0A388TC23)
  N-[(R)-4-phosphopantothenoyl]-L-cysteine + H(+) = (R)-4'-phosphopantetheine + CO2 [RHEA:16793]
  (R)-4'-phosphopantothenate + L-cysteine + CTP = N-[(R)-4-phosphopantothenoyl]-L-cysteine + CMP + diphosphate + H(+) [RHEA:19397]
Step 4 of 5: pantetheine-phosphate adenylyltransferase (EC 2.7.7.3). Genes: coaD (NO1_0497, A0A388T8V4)
  (R)-4'-phosphopantetheine + ATP + H(+) = 3'-dephospho-CoA + diphosphate [RHEA:19801]
Step 5 of 5: dephospho-CoA kinase (EC 2.7.1.24). Genes: coaE (NO1_0967, A0A388TAA4)
  3'-dephospho-CoA + ATP = ADP + CoA + H(+) [RHEA:18245]
